L-tryptophan degradation via kynurenine pathway in Pseudooceanicola lipolyticus

Class: Amino-acid degradation. Proteins placed by automatic annotation (unreviewed entries).

Sub-pathway: L-kynurenine from L-tryptophan
Step 1 of 2: tryptophan 2,3-dioxygenase (EC 1.13.11.11). Genes: kynA (CVM52_20710, A0A2M8IW52)
  L-tryptophan + O2 = N-formyl-L-kynurenine [RHEA:24536]
